# Valine, leucine and isoleucine degradation - Petrimonas mucosa
KEGG pathway pmuc00280
Organism: Petrimonas mucosa (Prokaryotes > Bacteria > Bacteroidota > Petrimonas)
The steps and any description are KEGG's general ones. This genome's genes are matched to them by orthology.
Class: Metabolism > Amino acid metabolism

## Propanoyl-CoA metabolism, propanoyl-CoA => succinyl-CoA (module M00741, partly present)
1) Propanoyl-CoA => (S)-Methylmalonyl-CoA. ATP + Propanoyl-CoA + HCO3- <=> ADP + Orthophosphate + (S)-Methylmalonyl-CoA (R01859, EC 6.4.1.3). Catalysed by propionyl-CoA carboxylase beta subunit: pccB_3 (ING2E5A_1864).
2) (S)-Methylmalonyl-CoA <=> (R)-Methylmalonyl-CoA. (R)-Methylmalonyl-CoA <=> (S)-Methylmalonyl-CoA (R02765, EC 5.1.99.1). Catalysed by methylmalonyl-CoA/ethylmalonyl-CoA epimerase: ING2E5A_1046.
3) (R)-Methylmalonyl-CoA <=> Succinyl-CoA (R00833, EC 5.4.99.2). Catalysed by methylmalonyl-CoA mutase: mutA (ING2E5A_1515), mutB (ING2E5A_1517).

## Further reactions
* L-Leucine <=> 4-Methyl-2-oxopentanoate. L-Leucine + 2-Oxoglutarate <=> 4-Methyl-2-oxopentanoate + L-Glutamate (R01090, EC 2.6.1.42). Catalysed by branched-chain amino acid aminotransferase: ilvE (ING2E5A_0307).
* 4-Methyl-2-oxopentanoate + Thiamin diphosphate => 3-Methyl-1-hydroxybutyl-ThPP. 4-Methyl-2-oxopentanoate + Thiamin diphosphate <=> 3-Methyl-1-hydroxybutyl-ThPP + CO2 (R07601, EC 1.2.4.4). Catalysed by 2-oxoisovalerate dehydrogenase E1 component: acoB1 (ING2E5A_1160), acoB3 (ING2E5A_1267).
* 3-Methyl-1-hydroxybutyl-ThPP + Enzyme N6-(lipoyl)lysine <=> [Dihydrolipoyllysine-residue (2-methylpropanoyl)transferase] S-(3-methylbutanoyl)dihydrolipoyllysine + Thiamin diphosphate (R07602, EC 1.2.4.4). Catalysed by 2-oxoisovalerate dehydrogenase E1 component: acoB1, acoB3.
* Enzyme N6-(dihydrolipoyl)lysine => Enzyme N6-(lipoyl)lysine. Enzyme N6-(dihydrolipoyl)lysine + NAD+ <=> Enzyme N6-(lipoyl)lysine + NADH + H+ (R07618, EC 1.8.1.4). Catalysed by dihydrolipoyl dehydrogenase: pdhD1 (ING2E5A_1159), lpdA (ING2E5A_1266), acoL (ING2E5A_1492), pdhD3 (ING2E5A_1803).
* 3-Methyl-2-oxobutanoic acid + Thiamin diphosphate => 2-Methyl-1-hydroxypropyl-ThPP. 3-Methyl-2-oxobutanoic acid + Thiamin diphosphate <=> 2-Methyl-1-hydroxypropyl-ThPP + CO2 (R07599, EC 1.2.4.4). Catalysed by 2-oxoisovalerate dehydrogenase E1 component: acoB1, acoB3.
* 2-Methyl-1-hydroxypropyl-ThPP + Enzyme N6-(lipoyl)lysine <=> [Dihydrolipoyllysine-residue (2-methylpropanoyl)transferase] S-(2-methylpropanoyl)dihydrolipoyllysine + Thiamin diphosphate (R07600, EC 1.2.4.4). Catalysed by 2-oxoisovalerate dehydrogenase E1 component: acoB1, acoB3.
* (S)-3-Methyl-2-oxopentanoic acid + Thiamin diphosphate => 2-Methyl-1-hydroxybutyl-ThPP. (S)-3-Methyl-2-oxopentanoic acid + Thiamin diphosphate <=> 2-Methyl-1-hydroxybutyl-ThPP + CO2 (R07603, EC 1.2.4.4). Catalysed by 2-oxoisovalerate dehydrogenase E1 component: acoB1, acoB3.
* Enzyme N6-(lipoyl)lysine + 2-Methyl-1-hydroxybutyl-ThPP => [Dihydrolipoyllysine-residue (2-methylpropanoyl)transferase] S-(2-methylbutanoyl)dihydrolipoyllysine + Thiamin diphosphate. 2-Methyl-1-hydroxybutyl-ThPP + Enzyme N6-(lipoyl)lysine <=> [Dihydrolipoyllysine-residue (2-methylpropanoyl)transferase] S-(2-methylbutanoyl)dihydrolipoyllysine + Thiamin diphosphate (R07604, EC 1.2.4.4). Catalysed by 2-oxoisovalerate dehydrogenase E1 component: acoB1, acoB3.
* L-Valine <=> 3-Methyl-2-oxobutanoic acid. L-Valine + 2-Oxoglutarate <=> 3-Methyl-2-oxobutanoic acid + L-Glutamate (R01214, EC 2.6.1.42). Catalysed by branched-chain amino acid aminotransferase: ilvE.
* L-Isoleucine <=> (S)-3-Methyl-2-oxopentanoic acid. L-Isoleucine + 2-Oxoglutarate <=> (S)-3-Methyl-2-oxopentanoic acid + L-Glutamate (R02199, EC 2.6.1.42). Catalysed by branched-chain amino acid aminotransferase: ilvE.
